Innate Immune System

Organism: Schizosaccharomyces pombe
Source: Reactome R-SPO-168249; GO: innate immune response (GO:0045087)

Inferred computationally, by protein orthology, from the curated human pathway; names of forms and residue numbers follow that pathway's proteins.

Parent pathway: Immune System
Contains the pathways:
- Toll-like Receptor Cascades
- ROS and RNS production in phagocytes
- Fcgamma receptor (FCGR) dependent phagocytosis
- C-type lectin receptors (CLRs)
- Neutrophil degranulation
- Nucleotide-binding domain, leucine rich repeat containing receptor (NLR) signaling pathways
- Cytosolic sensors of pathogen-associated DNA
- Fc epsilon receptor (FCERI) signaling

Genes (sub-pathways included) (194): SPAC1805.16c, SPAC1851.02, SPAC26A3.11, SPAC2G11.09, SPAC5H10.12c, SPAC6G10.10c, SPAC926.06c, SPAPJ691.02, SPBC1105.01, SPBC119.09c, SPBC1703.07, SPBC1778.05c, SPBC17D1.07c, SPBC32F12.10, SPBC4.06, SPBC4C3.09, SPBC530.09c, SPBC725.05c, SPBC887.12, SPBPB10D8.02c, SPCC18.10, SPCC1840.05c, SPCC285.04, SPCC965.06, SPCC970.06, act1, act2, ada1, agl1, ain1, apl3, apm1, apt1, arc1, arc2, arc3, arc4, arc5, arp1, arp10, arp2, arp9, aru1, atf1, atf21, atf31, atg7, bet5, byr1, cam1, cam2, cap1, ccr1, cct2, cct8, cdb4, cdc42, cdc48, cdc7, ckb2, cta1, dap1, ded1, dhc1, dil1, dlc1, dlc2, dnf1, dpp1, dsd1, eft201, erf4, gdi1, gid5, git7, gmf1, gto1, gto2, gua1, hem2, hxk1, hxk2, idp1, ist1, kap95, knd1, ksg1, lap2, lsk1, mde10, mis13, mkh1, mug136, mug89, nda3, ndk1, nhp6, npc2, ost3, paa1, pam1, par1, par2, pcd1, pck1, pck2, pfk1, pgi1, pi030, pku70, pku80, plc1, pld1, pmo25, pmp1, ppa1, ppa2, ppi1, ppk2, pre8, psk1, ptr1, pup1, pup2, pyk1, pyp1, pyp2, pyp3, rad32, ral2, rga2, rga3, rga4, rga5, rga7, rho1, rho2, rho3, rho4, rho5, rng2, rpn1, rpn11, rpn2, rpn3, rpn501, rpn502, rpn6, rpn7, rpn8, rpn9, rpt1, ryh1, scs2, sec26, sec9, shk1, shk2, skh1, sks2, spm1, srp14, ssa1, ssa2, ssz1, sty1, swo1, tbp1, tef102, tef103, tpx1, ucp10, vma1, vma10, vma13, vma16, vma2, vma3, vma4, vma5, vma6, vma7, vma8, vma9, vph1, wbp1, wis1, wis2, yps1, ypt2, ypt4, ypt5, ypt7, ypt71